Glycolysis / Gluconeogenesis in Sinosporangium album CPCC 201354
Subsystem of EMBL GEMs Sinosporangium album CPCC 201354, a genome-scale metabolic model of Sinosporangium album CPCC 201354. It holds 21 reactions and 34 genes.
The model file names no subsystems; reactions are grouped by the subsystem or pathway that their identifiers have in BiGG, VMH, KEGG or MetaCyc, so a group may be only a fragment of its pathway.

- Ethanol + NADP+ <-> Acetaldehyde + H+ + NADPH in the cytosol. Alcohol dehydrogenase (ethanol, NADP) (EC 1.1.1.1, 1.1.1.184, 1.1.1.2), encoded by WP_093168085.1 or WP_093170741.1.
- D-Glycerate 2-phosphate <-> H2O + Phosphoenolpyruvate in the cytosol. Enolase (EC 4.2.1.11), encoded by WP_093171088.1.
- ADP + H+ + Phosphoenolpyruvate -> ATP + Pyruvate in the cytosol. Pyruvate kinase (EC 2.7.1.40), encoded by WP_093168543.1 or WP_093170172.1.
- L-Lactate + NAD+ <-> H+ + NADH + Pyruvate in the cytosol. L-lactate dehydrogenase (EC 1.1.1.27), encoded by WP_093175954.1.
- ATP + H2O + Pyruvate -> AMP + 2 H+ + Phosphoenolpyruvate + Phosphate in the cytosol. Phosphoenolpyruvate synthase (EC 2.7.9.2), encoded by WP_093174136.1 or WP_093175317.1.
- D-Fructose 1,6-bisphosphate <-> Dihydroxyacetone phosphate + Glyceraldehyde 3-phosphate in the cytosol. Fructose-bisphosphate aldolase (EC 4.1.2.13), encoded by WP_093167871.1 or WP_093168770.1.
- Dihydroxyacetone phosphate <-> Glyceraldehyde 3-phosphate in the cytosol. Triose-phosphate isomerase (EC 5.3.1.1), encoded by WP_093169964.1 or WP_093169965.1.
- Glyceraldehyde 3-phosphate + NAD+ + Phosphate <-> 3-Phospho-D-glyceroyl phosphate + H+ + NADH in the cytosol. Glyceraldehyde-3-phosphate dehydrogenase (EC 1.2.1.59), encoded by WP_093169963.1.
- 3-Phospho-D-glycerate + ATP <-> 3-Phospho-D-glyceroyl phosphate + ADP in the cytosol. Phosphoglycerate kinase (EC 2.7.2.3), encoded by WP_093169964.1.
- D-Fructose 1,6-bisphosphate + H2O -> D-Fructose 6-phosphate + Phosphate in the cytosol. Fructose-bisphosphatase (EC 3.1.3.11), encoded by WP_093170379.1 or WP_093173882.1.
- Beta D glucose 6 phosphate <-> D-Fructose 6-phosphate in the cytosol. Glucose 6 phosphate isomerase (EC 5.3.1.9), encoded by WP_093169975.1.
- D-Glucose 6-phosphate <-> D-Fructose 6-phosphate in the cytosol. Glucose-6-phosphate isomerase (EC 5.3.1.9), encoded by WP_093169975.1.
- NAD+ + Dihydrolipolprotein -> H+ + NADH + Lipoylprotein in the cytosol. Glycine-cleavage complex (EC 1.8.1.4), encoded by WP_093169870.1 and WP_093175987.1.
- ATP + D-Glucose -> ADP + D-Glucose 6-phosphate + H+ in the cytosol. Hexokinase (D-glucose:ATP) (EC 2.7.1.2), encoded by WP_093168466.1 or WP_093170303.1 or WP_093171108.1 or WP_093171925.1 or WP_093171929.1.
- GTP + Oxaloacetate -> CO2 + GDP + Phosphoenolpyruvate in the cytosol. PEPCK re (EC 4.1.1.32), encoded by WP_093170534.1.
- D-Glycerate 2-phosphate <-> 3-Phospho-D-glycerate in the cytosol. Phosphoglycerate mutase (EC 5.4.2.12), encoded by WP_093167034.1 or WP_093168663.1 or WP_093168989.1 or WP_093175201.1 or WP_093175378.1.
- Glycogen -> Branching glycogen in the cytosol. 1,4-alpha-glucan branching enzyme (glycogen -> bglycogen) (EC 2.4.1.18), encoded by WP_093172633.1.
- Branching glycogen -> Glycogen in the cytosol. Glycogen debranching enzyme (bglycogen -> glycogen) (EC 2.4.1.18), encoded by WP_093169381.1 or WP_093171404.1.
- Glycogen + Phosphate -> D-Glucose 1-phosphate in the cytosol. Glycogen phosphorylase, encoded by WP_093172633.1 or WP_093172641.1.
- ATP + D-Glucose 1-phosphate + H+ -> ADPglucose + Diphosphate in the cytosol. Glucose-1-phosphate adenylyltransferase (EC 2.7.7.27), encoded by WP_093174375.1.
- ADPglucose -> ADP + Glycogen + H+ in the cytosol. Glycogen synthase (ADPGlc) (EC 2.4.1.21), no gene assigned.